Glycerophospholipid metabolism in Lentibacillus salicampi

Class: Membrane lipid metabolism. Proteins placed by automatic annotation (unreviewed entries).

Member: glycerol-3-phosphate dehydrogenase [NAD(P)(+)] (EC 1.1.1.94); glycerol-3-phosphate dehydrogenase (NAD(+)) (EC 1.1.1.8). Genes: gpsA (E4U82_05435, A0A4Y9AHD0)
  sn-glycerol 3-phosphate + NAD(+) = dihydroxyacetone phosphate + NADH + H(+) [RHEA:11092]
  sn-glycerol 3-phosphate + NADP(+) = dihydroxyacetone phosphate + NADPH + H(+) [RHEA:11096]
Member: heptaprenylglyceryl phosphate synthase (EC 2.5.1.n9). Genes: pcrB (E4U82_11210, A0A4Y9ABP5)
  sn-glycerol 1-phosphate + all-trans-heptaprenyl diphosphate = 3-heptaprenyl-sn-glycero-1-phosphate + diphosphate [RHEA:33495]
